Organism: Aspergillus pseudonomiae. Proteins placed by automatic annotation (unreviewed entries).

Sub-pathway: sulfite from sulfate
Step 1 of 3: sulfate adenylyltransferase (EC 2.7.7.4); adenylyl-sulfate kinase (EC 2.7.1.25). Genes: MET3 (BDV37DRAFT_268988, A0A5N6HY12)
  sulfate + ATP + H(+) = adenosine 5'-phosphosulfate + diphosphate [RHEA:18133]
  adenosine 5'-phosphosulfate + ATP = 3'-phosphoadenylyl sulfate + ADP + H(+) [RHEA:24152]
Step 2 of 3: adenylyl-sulfate kinase (EC 2.7.1.25). Genes: BDV37DRAFT_184389 (A0A5N6HTV9)
  adenosine 5'-phosphosulfate + ATP = 3'-phosphoadenylyl sulfate + ADP + H(+) [RHEA:24152]

Pathway: hydrogen sulfide biosynthesis (sulfur metabolism) in Aspergillus pseudonomiae.
